# RNA biosynthesis > RNA polymerase II-dependent transcription > transcription elongation > PAF1C transcription initiation and elongation complex

Organism: Calamus simplicifolius
Source: MapMan bin assignment (PLAZA 5.0)

RNA biosynthesis > RNA polymerase II-dependent transcription > transcription elongation > PAF1C transcription initiation and elongation complex > component ELF7/PAF1 (1):
CALSI_Maker00035108

RNA biosynthesis > RNA polymerase II-dependent transcription > transcription elongation > PAF1C transcription initiation and elongation complex > component VIP4/LEO1 (8):
CALSI_Maker00004498, CALSI_Maker00031189, CALSI_Maker00025611, CALSI_Maker00008103, CALSI_Maker00006714, CALSI_Maker00021219, CALSI_Maker00037823, CALSI_Maker00020145

RNA biosynthesis > RNA polymerase II-dependent transcription > transcription elongation > PAF1C transcription initiation and elongation complex > component VIP5/RTF1 (2):
CALSI_Maker00026038, CALSI_Maker00026550

RNA biosynthesis > RNA polymerase II-dependent transcription > transcription elongation > PAF1C transcription initiation and elongation complex > component VIP6/CTR9 (2):
CALSI_Maker00029532, CALSI_Maker00029549

RNA biosynthesis > RNA polymerase II-dependent transcription > transcription elongation > PAF1C transcription initiation and elongation complex > component CDC73/PHP (2):
CALSI_Maker00021468, CALSI_Maker00020251

RNA biosynthesis > RNA polymerase II-dependent transcription > transcription elongation > PAF1C transcription initiation and elongation complex > component VIP3/SKI8 (2):
CALSI_Maker00001767 CALSI_Maker00010301

Identifier: 15.3.5.1
Parent bin: RNA biosynthesis > RNA polymerase II-dependent transcription > transcription elongation
Child terms with annotated genes: RNA biosynthesis > RNA polymerase II-dependent transcription > transcription elongation > PAF1C transcription initiation and elongation complex > component ELF7/PAF1 (1); RNA biosynthesis > RNA polymerase II-dependent transcription > transcription elongation > PAF1C transcription initiation and elongation complex > component VIP4/LEO1 (8); RNA biosynthesis > RNA polymerase II-dependent transcription > transcription elongation > PAF1C transcription initiation and elongation complex > component VIP5/RTF1 (2); RNA biosynthesis > RNA polymerase II-dependent transcription > transcription elongation > PAF1C transcription initiation and elongation complex > component VIP6/CTR9 (2); RNA biosynthesis > RNA polymerase II-dependent transcription > transcription elongation > PAF1C transcription initiation and elongation complex > component CDC73/PHP (2); RNA biosynthesis > RNA polymerase II-dependent transcription > transcription elongation > PAF1C transcription initiation and elongation complex > component VIP3/SKI8 (2)
